A KEGG organism pathway
Organism: Candidatus Uabimicrobium helgolandensis (Prokaryotes > Bacteria > Planctomycetota > Uabimicrobium)
Genes are placed on KEGG's reference pathway by orthology. The organism may not use every step.

Genes
* htpG (UABHE_005309): (GenBank) molecular chaperone HtpG [K04079]
* UABHE_003291: tRNA-Ile [K14230]
* UABHE_005307: tRNA-Met [K14230]
* UABHE_005308: tRNA-Met [K14230]
* UABHE_005577: tRNA-Ile [K14230]
* UABHE_006206: tRNA-Met [K14230]
* dnaK (UABHE_005768): (GenBank) molecular chaperone DnaK [K04043]
* UABHE_006325: Hsp70 family protein [K04043]
* groL (UABHE_000140): (GenBank) chaperonin GroEL [K04077; EC 5.6.1.7]
* groL (UABHE_000142): (GenBank) chaperonin GroEL [K04077; EC 5.6.1.7]
* groL (UABHE_000251): (GenBank) chaperonin GroEL [K04077; EC 5.6.1.7]
* UABHE_003914: gamma-glutamylcyclotransferase [K07232; EC 4.3.2.7]

The pathway described above: Integrated stress response (ISR) signaling pathway - Candidatus Uabimicrobium helgolandensis
KEGG pathway uhl04156
Class: Cellular Processes > Cell growth and death
